# RNA biosynthesis > transcriptional regulation > C2C2 transcription factor superfamily > transcription factor (DOF)

Organism: Oryza brachyantha
Source: MapMan bin assignment (PLAZA 5.0)

Genes assigned to this bin (11):
- LOC102700144 (dof zinc finger protein 1-like)
- LOC102701585 (cyclic dof factor 2-like)
- LOC102705407 (dof zinc finger protein 4)
- LOC102711743 (cyclic dof factor 2-like)
- LOC102711821 (cyclic dof factor 1-like)
- LOC102723038 (cyclic dof factor 1-like)
- OB0171G10030
- OB02G19670
- OB06G20020
- OB08G25950
- OB09G20400

Identifier: 15.5.1.5
Parent bin: RNA biosynthesis > transcriptional regulation > C2C2 transcription factor superfamily
